Nucleotide Metabolism in Paenibacillus odorifer DSM 15391
Subsystem of EMBL GEMs Paenibacillus odorifer DSM 15391, a genome-scale metabolic model of Paenibacillus odorifer DSM 15391. It holds 4 reactions and 4 genes.
The model file names no subsystems; reactions are grouped by the subsystem or pathway that their identifiers have in BiGG, VMH, KEGG or MetaCyc, so a group may be only a fragment of its pathway.

1. Adenylate kinase (Inorganic triphosphate), EC 2.7.4.3
   AMP + Inorganic triphosphate <=> ADP + Diphosphate  (cytosol)
   Genes: PODO_RS26915

2. CMP deaminase, EC 3.5.4.12
   CMP + H+ + H2O => Ammonium + UMP  (cytosol)
   Genes: PODO_RS23250

3. CTP synthase  NH3, EC 6.3.4.2
   ATP + Ammonium + UTP => ADP + CTP + 2 H+ + Phosphate  (cytosol)
   Genes: PODO_RS00595

4. 5-Methylcytosine aminohydrolase, EC 3.5.4.1
   H+ + H2O + 5-Methylcytosine <=> Ammonium + Thymine  (cytosol)
   Genes: tadA

Genes: PODO_RS26915, PODO_RS23250, PODO_RS00595, tadA